Alanine, aspartate and glutamate metabolism - Bradyrhizobium canariense
KEGG pathway bcan00250
Organism: Bradyrhizobium canariense (Prokaryotes > Bacteria > Alphaproteobacteria > Bradyrhizobium)
Projected from a reference pathway through KEGG orthologs, so not all of it need apply to this organism.
Class: Metabolism > Amino acid metabolism

GABA (gamma-Aminobutyrate) shunt (module M00027, partly present)
1. L-Glutamate => 4-Aminobutanoate. Reaction R00261. No gene is listed for this step.
2. 4-Aminobutanoate <=> Succinate semialdehyde. 4-Aminobutanoate + Pyruvate <=> Succinate semialdehyde + L-Alanine (R10178, EC 2.6.1.96). Catalysed by 4-aminobutyrate---pyruvate transaminase: BcanWSM471_17980.
3. Succinate semialdehyde => Succinate. Succinate semialdehyde + NAD+ + H2O <=> Succinate + NADH + H+ (R00713, EC 1.2.1.16). Catalysed by succinate-semialdehyde dehydrogenase / glutarate-semialdehyde dehydrogenase: BcanWSM471_00325, BcanWSM471_24920. Alternatively: Succinate semialdehyde + NADP+ + H2O <=> Succinate + NADPH + H+ (R00714, EC 1.2.1.16, 1.2.1.79). Catalysed by succinate-semialdehyde dehydrogenase / glutarate-semialdehyde dehydrogenase: BcanWSM471_00325, BcanWSM471_24920.

Further reactions
L-Glutamate <=> Ammonia + 2-Oxoglutarate. L-Glutamate + NADP+ + H2O <=> 2-Oxoglutarate + Ammonia + NADPH + H+ (R00248, EC 1.4.1.13). Catalysed by glutamate synthase (NADPH) large chain: gltB (BcanWSM471_33615); glutamate synthase (NADPH) small chain: BcanWSM471_33620.
L-Glutamine + 2-Oxoglutarate => L-Glutamate. 2 L-Glutamate + NADP+ <=> L-Glutamine + 2-Oxoglutarate + NADPH + H+ (R00114, EC 1.4.1.13). Catalysed by glutamate synthase (NADPH) large chain: gltB; glutamate synthase (NADPH) small chain: BcanWSM471_33620.
L-Glutamate => L-Glutamine. ATP + L-Glutamate + Ammonia <=> ADP + Orthophosphate + L-Glutamine (R00253, EC 6.3.1.2). Catalysed by glutamine synthetase: BcanWSM471_18160, glnA (BcanWSM471_22125), BcanWSM471_35465.
L-Glutamine => Ammonia + L-Glutamate. L-Glutamine + H2O <=> L-Glutamate + Ammonia (R00256, EC 3.5.1.2, 6.3.5.5). Catalysed by glutaminase: glsA (BcanWSM471_17015), glsA (BcanWSM471_21445); carbamoyl-phosphate synthase large subunit: carB (BcanWSM471_32315); carbamoyl-phosphate synthase small subunit: carA (BcanWSM471_32285); phosphoribosylformylglycinamidine synthase subunit PurQ / glutaminase: purQ (BcanWSM471_25405).
L-Glutamine => Carbamoyl phosphate. 2 ATP + L-Glutamine + HCO3- + H2O <=> 2 ADP + Orthophosphate + L-Glutamate + Carbamoyl phosphate (R00575, EC 6.3.5.5). Catalysed by carbamoyl-phosphate synthase large subunit: carB; carbamoyl-phosphate synthase small subunit: carA.
L-Glutamine => D-Glucosamine 6-phosphate. L-Glutamine + D-Fructose 6-phosphate <=> L-Glutamate + D-Glucosamine 6-phosphate (R00768, EC 2.6.1.16). Catalysed by glutamine---fructose-6-phosphate transaminase (isomerizing): glmS (BcanWSM471_07415), glmS (BcanWSM471_20810).
L-Glutamine => 5-Phosphoribosylamine. 5-Phosphoribosylamine + Diphosphate + L-Glutamate <=> L-Glutamine + 5-Phospho-alpha-D-ribose 1-diphosphate + H2O (R01072, EC 2.4.2.14). Catalysed by amidophosphoribosyltransferase: purF (BcanWSM471_17595).
(S)-1-Pyrroline-5-carboxylate <=> L-Glutamate. (S)-1-Pyrroline-5-carboxylate + NAD+ + 2 H2O <=> L-Glutamate + NADH + H+ (R00707, EC 1.2.1.88). Catalysed by RHH-type transcriptional regulator, proline utilization regulon repressor / proline dehydrogenase / delta 1-pyrroline-5-carboxylate dehydrogenase: putA (BcanWSM471_31875).
(S)-1-Pyrroline-5-carboxylate <=> L-Glutamate. (S)-1-Pyrroline-5-carboxylate + NADP+ + 2 H2O <=> L-Glutamate + NADPH + H+ (R00708, EC 1.2.1.88). Catalysed by RHH-type transcriptional regulator, proline utilization regulon repressor / proline dehydrogenase / delta 1-pyrroline-5-carboxylate dehydrogenase: putA.
Pyruvate => L-Alanine. L-Alanine + NAD+ + H2O <=> Pyruvate + Ammonia + NADH + H+ (R00396, EC 1.4.1.1). Catalysed by alanine dehydrogenase: ald (BcanWSM471_08120), ald (BcanWSM471_15220).
L-Alanine => Pyruvate. L-Alanine + Glyoxylate <=> Pyruvate + Glycine (R00369, EC 2.6.1.44). Catalysed by alanine-glyoxylate transaminase / serine-glyoxylate transaminase / serine-pyruvate transaminase: BcanWSM471_02395, BcanWSM471_26725.
L-Aspartate <=> Oxaloacetate. L-Aspartate + 2-Oxoglutarate <=> Oxaloacetate + L-Glutamate (R00355, EC 2.6.1.1). Catalysed by aspartate aminotransferase: BcanWSM471_32525.
L-Aspartate => Oxaloacetate. L-Aspartate + H2O + Oxygen <=> Oxaloacetate + Ammonia + Hydrogen peroxide (R00357, EC 1.4.3.16). Catalysed by L-aspartate oxidase: BcanWSM471_11795.
L-Asparagine => L-Aspartate. L-Asparagine + H2O <=> L-Aspartate + Ammonia (R00485, EC 3.5.1.1). Catalysed by L-asparaginase: BcanWSM471_18270.
L-Aspartate => Fumarate. L-Aspartate <=> Fumarate + Ammonia (R00490, EC 4.3.1.1). Catalysed by aspartate ammonia-lyase: BcanWSM471_06595, BcanWSM471_34440.
L-Aspartate <=> L-Asparagine. ATP + L-Aspartate + L-Glutamine + H2O <=> AMP + Diphosphate + L-Asparagine + L-Glutamate (R00578, EC 6.3.5.4). Catalysed by asparagine synthase (glutamine-hydrolysing): asnB (BcanWSM471_10810).
L-Aspartate => N6-(1,2-Dicarboxyethyl)-AMP. GTP + IMP + L-Aspartate <=> GDP + Orthophosphate + N6-(1,2-Dicarboxyethyl)-AMP (R01135, EC 6.3.4.4). Catalysed by adenylosuccinate synthase: BcanWSM471_30755.
N6-(1,2-Dicarboxyethyl)-AMP => Fumarate. N6-(1,2-Dicarboxyethyl)-AMP <=> Fumarate + AMP (R01083, EC 4.3.2.2). Catalysed by adenylosuccinate lyase: purB (BcanWSM471_25260).
L-Aspartate => N-Carbamoyl-L-aspartate. Carbamoyl phosphate + L-Aspartate <=> Orthophosphate + N-Carbamoyl-L-aspartate (R01397, EC 2.1.3.2). Catalysed by aspartate carbamoyltransferase catalytic subunit: BcanWSM471_22730.
L-Aspartate => N-(L-Arginino)succinate. ATP + L-Citrulline + L-Aspartate <=> AMP + Diphosphate + N-(L-Arginino)succinate (R01954, EC 6.3.4.5). Catalysed by argininosuccinate synthase: argG (BcanWSM471_01720).
N-(L-Arginino)succinate => Fumarate. N-(L-Arginino)succinate <=> Fumarate + L-Arginine (R01086, EC 4.3.2.1). Catalysed by argininosuccinate lyase: argH (BcanWSM471_34160).
